miR-423-3p (seed GCUCGGU)
Mus musculus, TargetScanHuman 8.0

Members: mmu-miR-423-3p AGCUCGGUCUGAGGCCCCUCAGU

Method: default predictions from seed matches in 3' UTRs; a lower score predicts stronger repression; sites lie in this species' sequence aligned to the human 3' UTR, and genes are matched by the human symbol

Cumulative weighted context++ score -0.4 or lower (4):
Fam222b, Rap2c, Bcorl1, Pabpc1

Score from -0.4 to -0.2 (5):
Rnf19b, AC007375.1, Myo9a, Gbx2, Kctd2

Score weaker than -0.2, or not scored (1):
Zbtb7a
